A KEGG organism pathway
Organism: Corynebacterium incognitum (Prokaryotes > Bacteria > Actinomycetota > Corynebacterium)
Genes are placed on KEGG's reference pathway by orthology. The organism may not use every step.
Only part of this genome's gene assignments is listed here.

[Reactions]
* D-Xylulose <=> D-Xylulose 5-phosphate. ATP + D-Xylulose <=> ADP + D-Xylulose 5-phosphate (R01639, EC 2.7.1.17). Catalysed by xylulokinase: xylB (H0194_02010).
* D-Ribulose 5-phosphate <=> D-Xylulose 5-phosphate (R01529, EC 5.1.3.1). Catalysed by ribulose-phosphate 3-epimerase: rpe (H0194_00640).

The pathway described above: Pentose and glucuronate interconversions - Corynebacterium incognitum
KEGG pathway cik00040
Class: Metabolism > Carbohydrate metabolism
